Pathway: Cell cycle - Thamnophis sirtalis (common garter snake)
KEGG pathway tsr04110
Organism: Thamnophis sirtalis (common garter snake) (Eukaryotes > Animals > Reptiles > Squamata)
Genes are placed on KEGG's reference pathway by orthology. The organism may not use every step.
Only part of this genome's gene assignments is listed here.
Class: Cellular Processes > Cell growth and death

Mitotic cell cycle progression is accomplished through a reproducible sequence of events, DNA replication (S phase) and mitosis (M phase) separated temporally by gaps known as G1 and G2 phases. Cyclin-dependent kinases (CDKs) are key regulatory enzymes, each consisting of a catalytic CDK subunit and an activating cyclin subunit. CDKs regulate the cell's progression through the phases of the cell cycle by modulating the activity of key substrates. Downstream targets of CDKs include transcription factor E2F and its regulator Rb. Precise activation and inactivation of CDKs at specific points in the cell cycle are required for orderly cell division. Cyclin-CDK inhibitors (CKIs), such as p16Ink4a, p15Ink4b, p27Kip1, and p21Cip1, are involved in the negative regulation of CDK activities, thus providing a pathway through which the cell cycle is negatively regulated. Eukaryotic cells respond to DNA damage by activating signaling pathways that promote cell cycle arrest and DNA repair. In response to DNA damage, the checkpoint kinase ATM phosphorylates and activates Chk2, which in turn directly phosphorylates and activates p53 tumor suppressor protein. p53 and its transcriptional targets play an important role in both G1 and G2 checkpoints. ATR-Chk1-mediated protein degradation of Cdc25A protein phosphatase is also a mechanism conferring intra-S-phase checkpoint activation.

Interactions and regulation (reference wiring, genes placed by orthology)
- Key: -> activation, -| inhibition, => induced expression, =| repressed expression, --- binding, -+- dissociation, ..> indirect effect, -/- lost interaction, ... state change.
- GSK3B -| CCND1/CCND3 (phosphorylation)
- the complex of RBL1 + E2F5/E2F4 + TFDP1 =| MYC
- MYC -| ZBTB17
- ZBTB17 => 106544529 [CDKN2B]
- 106544529 [CDKN2B] -| the complex of CDK4/CDK6 + CCND1/CCND3
- the complex of CDK4/CDK6 + CCND1/CCND3 -| RBL1/RBL2; RB1 (phosphorylation)
- RBL1/RBL2 -+- the complex of TFDP1 + E2F5/E2F4
- RB1 -+- the complex of TFDP1 + E2F1/E2F2/E2F3
- the complex of TFDP1 + E2F1/E2F2/E2F3 => CCNE2/CCNE1
- the complex of SMAD4 + SMAD2/SMAD3 => 106544529 [CDKN2B]; CDKN1A
- the complex of SMAD4 + SMAD2/SMAD3 =| MYC
- CDKN1A -| the complex of CDK4/CDK6 + CCND1/CCND3; the complex of CDK2 + CCNE2/CCNE1; the complex of CDK2 + CCNA1/CCNA2
- the complex of CDK2 + CCNE2/CCNE1 -| CDKN1B; RB1 (phosphorylation)
- CDKN1B --- the complex of CDK4/CDK6 + CCND1/CCND3
- CDKN1B -| the complex of CDK2 + CCNA1/CCNA2
- the complex of CDK2 + CCNA1/CCNA2 -| CDC6; RB1; E2F1/E2F2/E2F3; FZR1 (phosphorylation)
- TGFB1 group (TGFB1, TGFB2, TGFB3, 106539344 [TGFB2]) -> SMAD2/SMAD3 (indirect effect)
- the complex of SKP1 group (SKP1, CUL1, RBX1, 106553210 [RBX1]) + SKP2 -| CDKN1B; CDKN1A (ubiquitination)
- MDM2 -| RB1; 106537915 [TP53]
- 106537915 [TP53] => CDKN1A; GADD45G/GADD45B/GADD45A; SFN
- GADD45G/GADD45B/GADD45A -> PCNA
- GADD45G/GADD45B/GADD45A -| CCNB1/CCNB3
- PCNA -| the complex of CDK4/CDK6 + CCND1/CCND3
- SFN -| CCNB1/CCNB3
- EP300/CREBBP -> 106537915 [TP53]
- PRKDC -> 106537915 [TP53] (phosphorylation)
- ATM/ATR -> 106537915 [TP53]; CHEK1/CHEK2 (phosphorylation)
- CHEK1/CHEK2 -> 106537915 [TP53] (phosphorylation)
- CHEK1/CHEK2 -| CDC25A; CDC25C (phosphorylation)
- CDC25A -> CDK4/CDK6; CDK2; CDK1 (dephosphorylation)
- CDC25C -> CDK1 (dephosphorylation)
- ESPL1 -| the complex of RAD21 + SMC1B/SMC1A
- CDKN2C -| the complex of CDK4/CDK6 + CCND1/CCND3
- CDKN2D -| the complex of CDK4/CDK6 + CCND1/CCND3
- BUB1 --- BUB3
- YWHAZ group (YWHAZ, YWHAB, YWHAQ, YWHAE, YWHAG) --- CDC25C
- the complex of BUB1B + MAD2L1/MAD2L2 + BUB3 -| ANAPC1 group (ANAPC1, ANAPC2, CDC27, ANAPC4, ANAPC5, CDC16, CDC23, ANAPC10, ANAPC11, ANAPC13, ANAPC15)
- the complex of CDC20 + ANAPC1 group -> the complex of FZR1 + ANAPC1 group (indirect effect)
- the complex of FZR1 + ANAPC1 group -| PLK1 (ubiquitination)
- PLK1 -> CDC25C (phosphorylation)
- PLK1 -| 106555558 [PKMYT] (phosphorylation)
- 106555558 [PKMYT] -| CDK1 (phosphorylation)
- the complex of CDK7 + CCNH -> CDK1; CDK2 (phosphorylation)
- the complex of CDK1 + CCNA1/CCNA2 phosphorylates RB1
- the complex of CDK1 + CCNB1/CCNB3 -> PLK1 (phosphorylation)
- the complex of SKP1 group + SKP2 -| the complex of CDK2 + CCNE2/CCNE1 (ubiquitination)
- ABL1 --- RB1
- HDAC2/HDAC1 --- RB1
- WEE1/WEE2 -| CDK1 (phosphorylation)
- the complex of FBXO5 + ANAPC1 group -| FZR1
- CDC14B -> the complex of FZR1 + ANAPC1 group (dephosphorylation)
- 106537915 [TP53] =| CDKN1A
- CDKN1A -| FBXO5 (indirect effect)

Genes
- CDK1 (106549230): cyclin-dependent kinase 1 [K02087; EC 2.7.11.22, 2.7.11.23]
- CDK4 (106540822): cyclin-dependent kinase 4 [K02089; EC 2.7.11.22]
- CDK6 (106548960): cyclin-dependent kinase 6 isoform X1 [K02091; EC 2.7.11.22]
- BUB1 (106544504): mitotic checkpoint serine\/threonine-protein kinase BUB1 [K02178; EC 2.7.11.1]
- BUB3 (106549116): cell cycle arrest protein BUB3 [K02180]
- CDK7 (106537437): cyclin-dependent kinase 7 [K02202; EC 2.7.11.22, 2.7.11.23]
- CDK2 (106539726): cyclin-dependent kinase 2 [K02206; EC 2.7.11.22]
- MCM5 (106541189): DNA replication licensing factor MCM5 [K02209; EC 5.6.2.3]
- MCM7 (106555552): DNA replication licensing factor MCM7 [K02210; EC 5.6.2.3]
- MCM4 (106554043): DNA replication licensing factor MCM4 [K02212; EC 5.6.2.3]
- CDC6 (106555247): cell division control protein 6 homolog isoform X1 [K02213]
- CDC7 (106541254): cell division cycle 7-related protein kinase [K02214; EC 2.7.11.1]
- CHEK1 (106545333): serine\/threonine-protein kinase Chk1 [K02216; EC 2.7.11.1]
- ESPL1 (106550895): separase [K02365; EC 3.4.22.49]
- MAD2L1 (106552770): mitotic spindle assembly checkpoint protein MAD2 [K02537]
- MCM2 (106546667): DNA replication licensing factor MCM2 [K02540; EC 5.6.2.3]
- MCM3 (106539223): DNA replication licensing factor MCM3 [K02541; EC 5.6.2.3]
- MCM6 (106540055): DNA replication licensing factor MCM6 [K02542; EC 5.6.2.3]
- ORC1 (106543345): origin recognition complex subunit 1 isoform X1 [K02603]
- ORC2 (106541799): origin recognition complex subunit 2 [K02604]
- ORC3 (106550481): origin recognition complex subunit 3 isoform X1 [K02605]
- ORC4 (106545604): origin recognition complex subunit 4 isoform X1 [K02606]
- ORC5 (106550268): origin recognition complex subunit 5 [K02607]
- ORC6 (106554988): LOW QUALITY PROTEIN: origin recognition complex subunit 6 [K02608]
- GSK3B (106549019): glycogen synthase kinase-3 beta isoform X1 [K03083; EC 2.7.11.26]
- SKP1 (106542624): S-phase kinase-associated protein 1 [K03094]
- CUL1 (106547022): cullin-1 [K03347]
- ANAPC1 (106538001): anaphase-promoting complex subunit 1 isoform X1 [K03348]
- ANAPC2 (106541983): anaphase-promoting complex subunit 2 [K03349]
- CDC27 (106556911): cell division cycle protein 27 homolog isoform X1 [K03350]
- ANAPC4 (106540312): anaphase-promoting complex subunit 4 [K03351]
- ANAPC5 (106555931): anaphase-promoting complex subunit 5-like [K03352]
- CDC16 (106546008): cell division cycle protein 16 homolog isoform X1 [K03353]
- CDC23 (106545410): cell division cycle protein 23 homolog isoform X1 [K03355]
- ANAPC10 (106548618): anaphase-promoting complex subunit 10 isoform X1 [K03357]
- ANAPC11 (106544967): anaphase-promoting complex subunit 11 [K03358]
- CDC20 (106538824): cell division cycle protein 20 homolog [K03363]
- FZR1 (106548646): fizzy-related protein homolog [K03364]
- PPP2R1A (106546744): serine/threonine-protein phosphatase 2A 65 kDa regulatory subunit A alpha isoform [K03456]
- RBX1 (106537822): E3 ubiquitin-protein ligase RBX1 [K03868; EC 2.3.2.32]
- 106553210: E3 ubiquitin-protein ligase RBX1-like [K03868; EC 2.3.2.32]
- SKP2 (106557164): S-phase kinase-associated protein 2 [K03875]
- MYC (106542510): myc proto-oncogene protein [K04377]
- PPP2CA (106539522): serine/threonine-protein phosphatase 2A catalytic subunit alpha isoform [K04382; EC 3.1.3.16]
- PPP2CB (106539819): serine/threonine-protein phosphatase 2A catalytic subunit beta isoform [K04382; EC 3.1.3.16]
- GADD45G (106543845): growth arrest and DNA-damage-inducible protein [K04402]
- GADD45B (106544847): growth arrest and DNA-damage-inducible protein [K04402]
- GADD45A (106548942): growth arrest and DNA-damage-inducible protein [K04402]
- 106537915: cellular tumor antigen p53-like [K04451]
- EP300 (106537821): histone acetyltransferase p300 [K04498; EC 2.3.1.48]
- CREBBP (106552133): CREB-binding protein isoform X1 [K04498; EC 2.3.1.48]
- SMAD2 (106551732): mothers against decapentaplegic homolog 2 [K04500]
- SMAD4 (106556453): mothers against decapentaplegic homolog 4 [K04501]
- CCND1 (106546690): G1/S-specific cyclin-D1 [K04503]
- RBL1 (106546176): retinoblastoma-like protein 1 [K04681]
- E2F5 (106540911): transcription factor E2F5 [K04682]
- E2F4 (106552601): transcription factor E2F4 [K04682]
- TFDP1 (106539184): transcription factor Dp-1 isoform X1 [K04683]
- 106544529: cyclin-dependent kinase inhibitor 2B [K04685]
- ATM (106545720): serine-protein kinase ATM [K04728; EC 2.7.11.1]
- PCNA (106556638): proliferating cell nuclear antigen [K04802]
- CDC25C (106545415): M-phase inducer phosphatase 3 isoform X1 [K05867; EC 3.1.3.48]
- CCNB1 (106551525): G2/mitotic-specific cyclin-B1 [K05868]
- HDAC2 (106537421): histone deacetylase 1/2 [K06067; EC 3.5.1.98]
- HDAC1 (106545269): histone deacetylase 1/2 [K06067; EC 3.5.1.98]
- RB1 (106543703): retinoblastoma-associated protein [K06618]
- ABL1 (106554736): tyrosine-protein kinase ABL1 [K06619; EC 2.7.10.2]
- E2F3 (106548848): transcription factor E2F3 [K06620]
- CDKN2C (106541820): cyclin-dependent kinase inhibitor 2C [K06622]
- CDKN2D (106539647): cyclin-dependent kinase inhibitor 2D [K06623]
- CDKN1B (106547400): cyclin-dependent kinase inhibitor 1B [K06624]
- CDKN1A (106541210): cyclin-dependent kinase inhibitor 1A [K06625]
- CCNE2 (106551743): G1/S-specific cyclin-E2 [K06626]
- CCNE1 (106555427): G1/S-specific cyclin-E1 [K06626]
- CCNA1 (106545909): cyclin-A1 [K06627]
- CCNA2 (106549539): cyclin-A2 [K06627]
- DBF4 (106553832): protein DBF4 homolog A [K06629]
- YWHAE (106543395): 14-3-3 protein epsilon [K06630]
- PLK1 (106553451): serine\/threonine-protein kinase PLK1 [K06631; EC 2.7.11.21]
- WEE1 (106537536): wee1-like protein kinase [K06632; EC 2.7.11.1]
- WEE2 (106542076): wee1-like protein kinase 2 [K06632; EC 2.7.11.1]
- 106555558: LOW QUALITY PROTEIN: uncharacterized protein LOC106555558 [K06633; EC 2.7.11.1]
- CCNH (106540255): cyclin-H [K06634]
- SMC1B (106545695): structural maintenance of chromosome 1 [K06636]
- SMC1A (106550214): structural maintenance of chromosome 1 [K06636]
- BUB1B (106544746): mitotic checkpoint serine\/threonine-protein kinase BUB1 beta [K06637; EC 2.7.11.1]
- CDC14B (106537495): cell division cycle 14 [K06639; EC 3.1.3.16, 3.1.3.48]
- ATR (106539909): serine\/threonine-protein kinase ATR [K06640; EC 2.7.11.1]
- CHEK2 (106550569): serine\/threonine-protein kinase Chk2 [K06641; EC 2.7.11.1]
- PRKDC (106554042): DNA-dependent protein kinase catalytic subunit [K06642; EC 2.7.11.1]
- MDM2 (106538064): E3 ubiquitin-protein ligase Mdm2 isoform X1 [K06643; EC 2.3.2.27]
- SFN (106557292): 14-3-3 protein sigma [K06644]
- CDC25A (106549893): M-phase inducer phosphatase 1 isoform X1 [K06645; EC 3.1.3.48]
- RAD21 (106551105): cohesin complex subunit SCC1 [K06670]
- NIPBL (106542259): cohesin loading factor subunit SCC2 [K06672]
- TTK (106548452): dual specificity protein kinase TTK [K08866; EC 2.7.12.1]
- E2F2 (106552942): transcription factor E2F2-like [K09389]
- CCND3 (106540193): G1/S-specific cyclin-D3 [K10152]
- FBXO5 (106550885): F-box only protein 5 [K10292]
- ZBTB17 (106543172): zinc finger and BTB domain-containing protein 17 [K10500]
- ATRX (106551809): transcriptional regulator ATRX [K10779]
- MAU2 (106554835): MAternally affected uncoordination [K11266]
- PDS5B (106550255): sister chromatid cohesion protein PDS5 [K11267]
- ESCO1 (106540936): N-acetyltransferase [K11268; EC 2.3.1.-]
- ESCO2 (106541771): N-acetyltransferase [K11268; EC 2.3.1.-]
- HDAC8 (106551800): histone deacetylase 8 [K11405; EC 3.5.1.98]
- AURKB (106551132): aurora kinase B-B-like [K11479; EC 2.7.11.1]
- KNL1 (106544877): protein CASC5 [K11542]
- NDC80 (106538270): kinetochore protein NDC80 [K11547]
- SGO1 (106553502): shugoshin-like 1 [K11580]
- PPP2R5D (106538010): serine/threonine-protein phosphatase 2A 56 kDa regulatory subunit delta isoform isoform X1 [K11584]
- PPP2R5B (106540859): serine/threonine-protein phosphatase 2A 56 kDa regulatory subunit beta isoform [K11584]
- PPP2R5E (106546838): serine/threonine-protein phosphatase 2A 56 kDa regulatory subunit epsilon isoform [K11584]
- PPP2R5A (106552829): serine/threonine-protein phosphatase 2A 56 kDa regulatory subunit alpha isoform [K11584]
- PPP2R5C (106557134): serine/threonine-protein phosphatase 2A 56 kDa regulatory subunit gamma isoform isoform X1 [K11584]
- ANAPC13 (106539248): anaphase-promoting complex subunit 13 [K12456]
- TGFB1 (106551445): transforming growth factor beta-1 [K13375]
- TGFB2 (106538869): transforming growth factor beta-2 [K13376]
- 106539344: transforming growth factor beta-2 [K13376]
- TGFB3 (106545079): transforming growth factor beta-3 [K13377]
- MAD2L2 (106538131): mitotic spindle assembly checkpoint protein MAD2B [K13728]
- YWHAZ (106540830): 14-3-3 protein zeta/delta [K16197]
- YWHAB (106543886): 14-3-3 protein beta/alpha [K16197]
- YWHAQ (106554424): 14-3-3 protein theta [K16197]
- YWHAG (106542815): 14-3-3 protein gamma [K16198]
- RBL2 (106546115): retinoblastoma-like protein 2 [K16332]
- CDCA5 (106554829): sororin [K17390]
- E2F1 (106550369): transcription factor E2F1 [K17454]
- CCNB3 (106538994): G2/mitotic-specific cyclin-B3 [K21771]
- TRIP13 (106538360): pachytene checkpoint protein 2 [K22399]
- SMAD3 (106547616): mothers against decapentaplegic homolog 3 [K23605]
- WAPL (106554041): wings apart-like protein [K25163]
- ANAPC15 (106552178): anaphase-promoting complex subunit 15 [K25228]
- MAD2L1BP (106541571): MAD2L1-binding protein [K26093]
- TICRR (106553060): treslin [K26117]
